L-arginine degradation via ADI pathway in Yersinia canariae

Class: Amino-acid degradation. Proteins placed by automatic annotation (unreviewed entries).

Sub-pathway: carbamoyl phosphate from L-arginine
Step 1 of 2: arginine deiminase (EC 3.5.3.6). Genes: arcA (F0T03_03290, A0A857EUY5)
  L-arginine + H2O = L-citrulline + NH4(+) [RHEA:19597]
